Pathway: Phenylalanine metabolism - Aquirufa antheringensis
KEGG pathway aanh00360
Organism: Aquirufa antheringensis (Prokaryotes > Bacteria > Bacteroidota > Aquirufa)
Projected from a reference pathway through KEGG orthologs, so not all of it need apply to this organism.
Class: Metabolism > Amino acid metabolism

## Reactions
2-(1,2-Epoxy-1,2-dihydrophenyl)acetyl-CoA <=> 2-Oxepin-2(3H)-ylideneacetyl-CoA (R09837, EC 5.3.3.18). Catalysed by 2-(1,2-epoxy-1,2-dihydrophenyl)acetyl-CoA isomerase: G9X63_08685.
3-Oxo-5,6-dehydrosuberyl-CoA => 5-Carboxy-2-pentenoyl-CoA. 3-Oxo-5,6-dehydrosuberyl-CoA + CoA <=> 5-Carboxy-2-pentenoyl-CoA + Acetyl-CoA (R09839, EC 2.3.1.223). Catalysed by 2-(1,2-epoxy-1,2-dihydrophenyl)acetyl-CoA isomerase: G9X63_08685.
Phenylpyruvate <=> L-Phenylalanine. L-Phenylalanine + 2-Oxoglutarate <=> Phenylpyruvate + L-Glutamate (R00694, EC 2.6.1.1, 2.6.1.9). Catalysed by aspartate aminotransferase: G9X63_01750; histidinol-phosphate aminotransferase: hisC (G9X63_10575).
L-Phenylalanine => 2-Phenylacetamide. L-Phenylalanine + Oxygen <=> 2-Phenylacetamide + CO2 (R00698, EC 1.11.1.21). Catalysed by catalase-peroxidase: katG (G9X63_04695).
